Organism: Paraburkholderia eburnea. Proteins placed by automatic annotation (unreviewed entries).

Other members. Genes: B0G62_110102 (A0A2S4M511)

Pathway: protein glycosylation (protein modification) in Paraburkholderia eburnea.
